MapMan bin: RNA > processing > 3' end processing > Clp1;RNA
Species: Chlamydomonas reinhardtii
Database: MapMan bin assignment (MapMan 3, JGI v5.5)
Parent bin: RNA > processing > 3' end processing
Child terms with annotated genes: RNA > processing > 3' end processing > Clp1;RNA > processing (1)

RNA > processing > 3' end processing > Clp1;RNA > processing (1):
CHLRE_03g194800v5
